Glycolate biosynthesis in Vibrio gigantis

Class: Organic acid metabolism. Proteins placed by automatic annotation (unreviewed entries).

Sub-pathway: glycolate from 2-phosphoglycolate
Step 1 of 1: phosphoglycolate phosphatase (EC 3.1.3.18). Genes: F4W18_18295 (A0A5M9NBQ6)
  2-phosphoglycolate + H2O = glycolate + phosphate [RHEA:14369]
